Nitrogen metabolism in Brugia malayi
Subsystem of Path2Models BMID000000141115, a genome-scale metabolic model of Brugia malayi. It holds 5 reactions and 4 genes.
The model assigns no subsystems; reactions are grouped by the KEGG pathway of their KEGG reaction, so a group may be only a fragment of its pathway. Arrows are two-way because the pipeline did not curate directions.

- H(+) + L-glutamine zwitterion + ADP + phosphate ⇌ NH4(+) + ATP + L-glutamate in the intracellular. L-Glutamate:ammonia ligase (ADP-forming) (EC 6.3.1.2), encoded by Bm13752 or Bma-glna-1.
- H(+) + 2-oxoglutarate + L-glutamine zwitterion + NADPH ⇌ NADP(+) + 2 L-glutamate in the intracellular. L-Glutamate:NADP+ oxidoreductase (transaminating) (EC 1.4.1.13), encoded by Bm6227 or Bma-gdh-1.
- H(+) + NADH(2-) + 2-oxoglutarate + L-glutamine zwitterion ⇌ NAD(+) + 2 L-glutamate in the intracellular. L-glutamate:NAD+ oxidoreductase (transaminating) (EC 1.4.1.14), encoded by Bm6227 or Bma-gdh-1.
- H2O + NAD(+) + L-glutamate ⇌ H(+) + NADH(2-) + NH4(+) + 2-oxoglutarate in the intracellular. L-glutamate:NAD+ oxidoreductase (deaminating) (EC 1.4.1.2, 1.4.1.3, 1.4.1.4), encoded by Bma-gdh-1 or Bm6227.
- H2O + NADP(+) + L-glutamate ⇌ H(+) + NH4(+) + 2-oxoglutarate + NADPH in the intracellular. L-Glutamate:NADP+ oxidoreductase (deaminating) (EC 1.4.1.13, 1.4.1.2, 1.4.1.3, 1.4.1.4), encoded by Bma-gdh-1 or Bm6227.